Galactose metabolism in Bacteroides uniformis ERR2230159
Subsystem of AGORA2 Bacteroides uniformis ERR2230159, a genome-scale metabolic model of Bacteroides uniformis ERR2230159, version 2.01. It holds 6 reactions and 31 genes.

1. b-galactosidase, EC 3.2.1.23
   H2O + Lactose => D-Galactose + D-glucose  (cytosol)
   Genes: ERR2230159.contigs.RAST.CDS.192 or ERR2230159.contigs.RAST.CDS.800 or ERR2230159.contigs.RAST.CDS.3174 or ERR2230159.contigs.RAST.CDS.3480 or ERR2230159.contigs.RAST.CDS.3248 or ERR2230159.contigs.RAST.CDS.3171 or ERR2230159.contigs.RAST.CDS.4027 or ERR2230159.contigs.RAST.CDS.718 or ERR2230159.contigs.RAST.CDS.3247 or ERR2230159.contigs.RAST.CDS.3256 or ERR2230159.contigs.RAST.CDS.717 or ERR2230159.contigs.RAST.CDS.1052 or ERR2230159.contigs.RAST.CDS.3249 or ERR2230159.contigs.RAST.CDS.3696 or ERR2230159.contigs.RAST.CDS.1589 or ERR2230159.contigs.RAST.CDS.2026 or ERR2230159.contigs.RAST.CDS.1055 or ERR2230159.contigs.RAST.CDS.3400 or ERR2230159.contigs.RAST.CDS.1396 or ERR2230159.contigs.RAST.CDS.3481 or ERR2230159.contigs.RAST.CDS.3515 or ERR2230159.contigs.RAST.CDS.2807 or ERR2230159.contigs.RAST.CDS.3107 or ERR2230159.contigs.RAST.CDS.716

2. Galactokinase, EC 2.7.1.6
   ATP + D-Galactose => ADP + D-galactopyranose 1-phosphate + H+  (cytosol)
   Genes: ERR2230159.contigs.RAST.CDS.1856

3. UDPglucose-Hexose-1-Phosphate Uridylyltransferase, EC 2.7.7.12
   D-galactopyranose 1-phosphate + UDPglucose <=> D-Glucose 1-phosphate + UDP-D-galactose(2-)  (cytosol)

4. UTP-Glucose-1-Phosphate Uridylyltransferase, EC 2.7.7.9
   D-Glucose 1-phosphate + H+ + UTP <=> Diphosphate + UDPglucose  (cytosol)

5. UDPglucose 4-Epimerase, EC 5.1.3.2
   UDPglucose <=> UDP-D-galactose(2-)  (cytosol)
   Genes: ERR2230159.contigs.RAST.CDS.2900 or ERR2230159.contigs.RAST.CDS.2182 or ERR2230159.contigs.RAST.CDS.2671 or ERR2230159.contigs.RAST.CDS.999 or ERR2230159.contigs.RAST.CDS.2802 or ERR2230159.contigs.RAST.CDS.2300

6. Tagatose-bisphosphate aldolase, EC 4.1.2.40
   D-Tagatose 1,6-biphosphate <=> Dihydroxyacetone phosphate + Glyceraldehyde 3-phosphate  (cytosol)

Genes: ERR2230159.contigs.RAST.CDS.1856, ERR2230159.contigs.RAST.CDS.192, ERR2230159.contigs.RAST.CDS.800, ERR2230159.contigs.RAST.CDS.3174, ERR2230159.contigs.RAST.CDS.3480, ERR2230159.contigs.RAST.CDS.3248, ERR2230159.contigs.RAST.CDS.3171, ERR2230159.contigs.RAST.CDS.4027, ERR2230159.contigs.RAST.CDS.718, ERR2230159.contigs.RAST.CDS.3247, ERR2230159.contigs.RAST.CDS.3256, ERR2230159.contigs.RAST.CDS.717, ERR2230159.contigs.RAST.CDS.1052, ERR2230159.contigs.RAST.CDS.3249, ERR2230159.contigs.RAST.CDS.3696, ERR2230159.contigs.RAST.CDS.1589, ERR2230159.contigs.RAST.CDS.2026, ERR2230159.contigs.RAST.CDS.1055, ERR2230159.contigs.RAST.CDS.3400, ERR2230159.contigs.RAST.CDS.1396, ERR2230159.contigs.RAST.CDS.3481, ERR2230159.contigs.RAST.CDS.3515, ERR2230159.contigs.RAST.CDS.2807, ERR2230159.contigs.RAST.CDS.3107, ERR2230159.contigs.RAST.CDS.716, ERR2230159.contigs.RAST.CDS.2900, ERR2230159.contigs.RAST.CDS.2182, ERR2230159.contigs.RAST.CDS.2671, ERR2230159.contigs.RAST.CDS.999, ERR2230159.contigs.RAST.CDS.2802, ERR2230159.contigs.RAST.CDS.2300